Gluconeogenesis in Trifolium medium

Class: Carbohydrate biosynthesis. Proteins placed by automatic annotation (unreviewed entries).

Member: phosphoenolpyruvate carboxykinase (ATP) (EC 4.1.1.49). Genes: A2U01_0006842 (A0A392MG26), A0A392Q931, A0A392QIB9
  oxaloacetate + ATP = phosphoenolpyruvate + ADP + CO2 [RHEA:18617]
